Pertussis - Cupriavidus campinensis
KEGG pathway ccam05133
Organism: Cupriavidus campinensis (Prokaryotes > Bacteria > Betaproteobacteria > Cupriavidus)
Derived from the reference map by orthology, which does not show that the pathway is active here.
Class: Human Diseases > Infectious disease: bacterial

Pertussis, also known as whooping cough, is an acute respiratory infectious disease caused by a bacteria called Bordetella Pertussis. The characteristic symptoms are paroxysmal cough, inspiratory wheezing and post-tussive vomiting. Following the inhalation of respiratory secretions from an infected individual, bacteria enter the upper respiratory tract and adhere to epithelial cells. Several adhesion factors have been implicated: the filamentous hemagglutinin (FHA), fimbriae, and pertactin (Prn). Pertussis toxin (Ptx) and adenylate cyclase toxin (ACT) have been identified so far as major protein toxins of B. pertussis. PTX is a hexameric AB5-type exotoxin. Catalytic A subunit catalyzes the ADP-ribosylation of the Gi subunits of the heterotrimeric G protein, then inhibits multiple downstream pathways. ACT is able to penetrate the cytoplasmic membrane of host cells and becomes activated through the cleavage and the binding of calmodulin (CaM). Activated ACT converts ATP to cyclic AMP and subverts cellular signaling pathways.

Interactions and regulation (reference wiring, genes placed by orthology):
* M5D45_00815 [fimA] group (M5D45_00815 [fimA], M5D45_11080 [fimA], M5D45_11095 [fimA], M5D45_28190 [fimA]) is linked to Heparin (relation type not given).

Genes:
* M5D45_00815: type 1 fimbrial protein [K07345]
* M5D45_11080: type 1 fimbrial protein [K07345]
* M5D45_11095: fimbrial protein [K07345]
* M5D45_28190: type 1 fimbrial protein [K07345]
* M5D45_00820: fimbrial biogenesis outer membrane usher protein [K07347]
* M5D45_02485: fimbria/pilus outer membrane usher protein [K07347]
* M5D45_28175: fimbria/pilus outer membrane usher protein [K07347]
* M5D45_18350: response regulator transcription factor [K07690]
* M5D45_11865: HlyD family efflux transporter periplasmic adaptor subunit [K11003]
* M5D45_11855: peptidase domain-containing ABC transporter [K11004]
* M5D45_12760: TolC family outer membrane protein [K12340]
